Amino sugar and nucleotide sugar metabolism in Chryseobacterium mucoviscidosis
Subsystem of 1945581.3 (emmamglass/ProbioticsAndWomensHealth), a genome-scale metabolic model of Chryseobacterium mucoviscidosis. It holds 15 reactions and 24 genes.
The model file names no subsystems; reactions are grouped by the subsystem or pathway that their identifiers have in BiGG, VMH, KEGG or MetaCyc, so a group may be only a fragment of its pathway.
Identifiers like cio:CEQ15_13480 are KEGG genes, often of other species, which seem to stand in for this genome's matching genes.

reaction | equation | compartment | EC | gene rule | PMID
rxn16543_c: Udp-N-Acetylglucosamine Hydro-Lyase (Inverting; Udp-2-Acetamido-2,6-Dideoxy-Beta-L-Arabino-Hexos-4-Ulose-Forming) | UDP-N-acetylglucosamine → UDP-2-acetamido-2,6-dideoxy-beta-L-arabino-4-hexulose + H2O | cytosol | 4.2.1.115 | cio:CEQ15_13480 or dal:Dalk_0626 or mib:UY43_C0001G0711 | -
rxn16666_c: Udp-4-Amino-4,6-Dideoxy-N-Acetyl-Beta-L-Altrosamine:2-Oxoglutarate Aminotransferase | UDP-2-acetamido-4-amino-2,4,6-trideoxy-beta-L-altrose + 2-Oxoglutarate ⇌ L-Glutamate + UDP-2-acetamido-2,6-dideoxy-beta-L-arabino-4-hexulose | cytosol | 2.6.1.92 | metf:CFE53_01745 | -
rxn07474_c: rxn07474 | UDP-L-Ara4O + L-Glutamate ⇌ UDP-L-Ara4N + 2-Oxoglutarate | cytosol | 2.6.1.87, 2.6.1.92 | mpt:Mpe_A0607 | -
rxn15005_c: chitobiose N-acetylglucosaminohydrolase | Chitobiose + H2O ⇌ 2 N-Acetyl-beta-D-glucosamine | cytosol | 3.2.1.52 | ecog:FIV45_17100 or mro:MROS_1591 or csha:EG350_08470 or cnk:EG343_16945 or fbe:FF125_09250 or gdj:Gdia_1396 or aaxa:NCTC10138_00181 | -
rxn02285_c: UDP-N-acetylmuramate:NADP+ oxidoreductase | UDP-MurNAc + NADP ⇌ UDP-N-acetylglucosamine enolpyruvate + NADPH + H+ | cytosol | 1.1.1.158, 1.3.1.98 | chh:A0O34_13165 | -
rxn02284_c: UDP-N-acetylmuramate:NADP+ oxidoreductase | UDP-MurNAc + NAD ⇌ NADH + H+ + UDP-N-acetylglucosamine enolpyruvate | cytosol | 1.1.1.158, 1.3.1.98 | chh:A0O34_13165 | -
rxn04703_c: rxn04703 | H2O + 2 NAD + UDP-N-acetyl-D-galactosamine ⇌ UDP-N-acetyl-D-galactosaminuronic acid + 2 NADH + 3 H+ | cytosol | 1.1.1.- | ctak:4412677_01095 | -
rxn00461_c: Phosphoenolpyruvate:Udp-N-Acetyl-D-Glucosamine 1-Carboxyvinyl-Transferase | UDP-N-acetylglucosamine + Phosphoenolpyruvate → UDP-N-acetylglucosamine enolpyruvate + Phosphate | cytosol | 2.5.1.7 | eec:EcWSU1_03993 or pacd:EGX94_00050 or chh:A0O34_13215 | -
rxn07476_c: Udp-4-Deoxy-4-Formamido-L-Arabinose:Undecaprenyl-Phosphate 4-Deoxy-4-Formamido-L-Arabinosyltransferase | UDP-L-Ara4FN + H+ + Undecaprenylphosphate ⇌ Undecaprenyl phosphate alpha-L-Ara4FN + UDP | cytosol | 2.4.2.-, 2.7.8.30 | rsc:RCFBP_20105 or dao:Desac_2864 | -
rxn00297_c: UDP-N-acetyl-D-glucosamine 2-epimerase | UDP-N-acetylglucosamine ⇌ UDP-N-acetyl-D-mannosamine | cytosol | 5.1.3.14 | sfla:SPHFLASMR4Y_02426 | -
rxn31936_c: Atp:D-Glucosamine 6-Phosphotransferase | GLUM + ATP ⇌ ADP + H+ + D-Glucosamine phosphate | cytosol | 2.7.1.1, 2.7.1.8 | ran:Riean_1469 | -
rxn33205_c: Glucosamine-Phosphate N-Acetyltransferase | Acetyl-CoA + D-Glucosamine phosphate → N-Acetyl-D-glucosamine 6-phosphate + CoA + H+ | cytosol | 2.3.1.4 | ndv:NDEV_0533 | -
rxn02432_c: CDP-4-dehydro-3,6-dideoxy-D-glucose:NAD+ 3-oxydoreductase | CDP-4-dehydro-3,6-dideoxy-D-glucose + H2O + NAD ⇌ CDP-4-dehydro-6-deoxy-D-glucose + NADH + H+ | cytosol | 1.17.1.1 | chae:CH06BL_08480 | -
rxn02433_c: CDP-4-dehydro-3,6-dideoxy-D-glucose:NADP+ 3-oxydoreductase | H2O + NADP + CDP-4-dehydro-3,6-dideoxy-D-glucose ⇌ NADPH + H+ + CDP-4-dehydro-6-deoxy-D-glucose | cytosol | 1.17.1.1 | chae:CH06BL_08480 | -
rxn00298_c: UDP-N-acetyl-D-glucosamine:NAD+ 6-oxidoreductase | H2O + 2 NAD + UDP-N-acetylglucosamine ⇌ UDP-N-acetyl-D-glucosaminouronate + 2 NADH + 3 H+ | cytosol | 1.1.1.136 | hsc:HVS_10085 | -

Genes: cio:CEQ15_13480, dal:Dalk_0626, mib:UY43_C0001G0711, ecog:FIV45_17100, mro:MROS_1591, csha:EG350_08470, cnk:EG343_16945, fbe:FF125_09250, gdj:Gdia_1396, aaxa:NCTC10138_00181, chh:A0O34_13165, ctak:4412677_01095, ndv:NDEV_0533, eec:EcWSU1_03993, pacd:EGX94_00050, chh:A0O34_13215, rsc:RCFBP_20105, dao:Desac_2864, sfla:SPHFLASMR4Y_02426, ran:Riean_1469, mpt:Mpe_A0607, chae:CH06BL_08480, metf:CFE53_01745, hsc:HVS_10085